# Amino acid metabolism > amino acid racemization > PLP-independent amino acid racemase

Organism: Medicago truncatula
Source: MapMan bin assignment (PLAZA 5.0)

Genes assigned to this bin (8):
Medtr1g062440, Medtr1g062500, Medtr1g062510, Medtr1g062540, Medtr1g072470, Medtr1g072490, Medtr1g072500, Medtr4g107220

Identifier: 4.3.2
Parent bin: Amino acid metabolism > amino acid racemization
